Cholesterol biosynthesis in Planoprotostelium fungivorum

Class: Steroid biosynthesis. Proteins placed by automatic annotation (unreviewed entries).

Member: diphosphomevalonate decarboxylase (EC 4.1.1.33). Genes: PROFUN_10721 (A0A2P6N9N2)
  (R)-5-diphosphomevalonate + ATP = isopentenyl diphosphate + ADP + CO2 + phosphate [RHEA:23732]
